A KEGG organism pathway
Organism: Clavibacter nebraskensis (Prokaryotes > Bacteria > Actinomycetota > Clavibacter)
Genes are placed on KEGG's reference pathway by orthology. The organism may not use every step.

Interactions and regulation (reference wiring, genes placed by orthology)
  csdA activates sseA/sseB.
  moaD binds moeB.
  moaD activates moaE.
  csdA activates moeB.

Genes
  mnmA (CMN_01375): tRNA-specific 2-thiouridylase mnmA [K00566; EC 2.8.1.13]
  sseA (CMN_01647): thiosulfate sulfurtransferase [K01011; EC 2.8.1.1, 2.8.1.2]
  sseB (CMN_02372): sulfurtransferase [K01011; EC 2.8.1.1, 2.8.1.2]
  moaE (CMN_02269): molybdopterin cofactor biosynthesis protein [K03635; EC 2.8.1.12]
  moaD (CMN_02305): sulfur-carrier protein [K03636]
  moaC (CMN_02271): molybdenum cofactor biosynthesis protein [K03637; EC 4.6.1.17]
  moaA (CMN_02304): molybdenum cofactor biosynthesis protein [K03639; EC 4.1.99.22]
  csdA (CMN_01374): cysteine desulfurase [K04487; EC 2.8.1.7]
  moeB (CMN_02319): molybdenum cofactor biosynthesis protein [K21147; EC 2.7.7.80, 2.7.7.-, 2.8.1.11, 2.8.1.-]

This pathway is Sulfur relay system - Clavibacter nebraskensis.
KEGG pathway cmc04122
Class: Genetic Information Processing > Folding, sorting and degradation

Ubiquitin and ubiquitin-like proteins (Ubls) are signalling messengers that control many cellular functions, such as cell proliferation, apoptosis, and DNA repair. It is suggested that Ub-protein modification evolved from prokaryotic sulfurtransfer systems. Molybdenum cofactor (Moco) and thiamin are sulfur-containing cofactors whose biosynthesis includes a key sulfur transfer step that uses unique sulfur carrier proteins, MoaD and ThiS. Ubiquitin, MoaD, and ThiS are all structurally related proteins whose C-termini are activated through adenylation by homologous E1-like enzymes. s2T biosynthesis may share similar chemistry with Moco and thiamin synthesis. In Saccharomyces cerevisiae, Urm1 and Uba4 function as part of a ubl protein conjugation system, though they have sequence homology to bacterial sulfur-transfer enzymes and the ability to function in sulfur transfer.
